L-serine biosynthesis in Nothocercus julius

Class: Amino-acid biosynthesis. Proteins placed by automatic annotation (unreviewed entries).

Sub-pathway: L-serine from 3-phospho-D-glycerate
Step 1 of 3: phosphoglycerate dehydrogenase (EC 1.1.1.95). Genes: Phgdh (NOTJUL_R07118, A0A7K7W8N6)
  (2R)-3-phosphoglycerate + NAD(+) = 3-phosphooxypyruvate + NADH + H(+) [RHEA:12641]
Step 2 of 3: phosphoserine transaminase (EC 2.6.1.52). Genes: Psat1 (NOTJUL_R02735, A0A7K7WDC3)
  O-phospho-L-serine + 2-oxoglutarate = 3-phosphooxypyruvate + L-glutamate [RHEA:14329]
Step 3 of 3: phosphoserine phosphatase (EC 3.1.3.3). Genes: Psph (NOTJUL_R13604, A0A7K7WLP5)
  O-phospho-D-serine + H2O = D-serine + phosphate [RHEA:24873]
  O-phospho-L-serine + H2O = L-serine + phosphate [RHEA:21208]
